# Teichoic acid biosynthesis - Enterococcus gilvus
KEGG pathway egv00552
Organism: Enterococcus gilvus (Prokaryotes > Bacteria > Bacilli > Enterococcus)
Projected from a reference pathway through KEGG orthologs, so not all of it need apply to this organism.
Class: Metabolism > Glycan biosynthesis and metabolism

Reactions
* di-trans,poly-cis-Undecaprenyl diphosphate => di-trans,poly-cis-Undecaprenyl phosphate. di-trans,poly-cis-Undecaprenyl diphosphate + H2O <=> di-trans,poly-cis-Undecaprenyl phosphate + Orthophosphate (R05627, EC 3.6.1.27). Catalysed by undecaprenyl-diphosphatase: EGCR1_05720; undecaprenyl-diphosphatase: EGCR1_10740.
* D-Alanine + (DAG)1 (Glc)2 (GlcNAc)1 (Gro)2 (*)1 (P)2 => (Ala)1 (DAG)1 (Glc)2 (GlcNAc)1 (Gro)2 (*)1 (P)2. ATP + D-Alanine + G13185 <=> AMP + Diphosphate + G13186 (R12812, EC 6.1.1.13). Catalysed by D-alanine--poly(phosphoribitol) ligase subunit 1: dltA (EGCR1_09455); membrane protein involved in D-alanine export: dltB (EGCR1_09450); D-alanine transfer protein: dltD (EGCR1_09440); D-alanine--poly(phosphoribitol) ligase subunit 2: EGCR1_09445.
* D-Alanine + (DAG)1 (Gal)2 (Glc)1 (Gro)2 (*)1 (P)2 => (Ala)1 (DAG)1 (Gal)2 (Glc)1 (Gro)2 (*)1 (P)2. ATP + D-Alanine + G13192 <=> AMP + Diphosphate + G13193 (R12904, EC 6.1.1.13). Catalysed by D-alanine--poly(phosphoribitol) ligase subunit 1: dltA; membrane protein involved in D-alanine export: dltB; D-alanine transfer protein: dltD; D-alanine--poly(phosphoribitol) ligase subunit 2: EGCR1_09445.
* UDP-N-acetyl-D-glucosamine + di-trans,poly-cis-Undecaprenyl phosphate => N-Acetyl-alpha-D-glucosaminyl-diphospho-ditrans,octacis-undecaprenol. UDP-N-acetyl-D-glucosamine + di-trans,poly-cis-Undecaprenyl phosphate <=> N-Acetyl-alpha-D-glucosaminyl-diphospho-ditrans,octacis-undecaprenol + UMP (R12859, EC 2.7.8.33). Catalysed by UDP-GlcNAc:undecaprenyl-phosphate/decaprenyl-phosphate GlcNAc-1-phosphate transferase: EGCR1_08170.
* CDP-glycerol + 4-O-[(2R)-1-Glycerophospho]-N-acetyl-beta-D-mannosaminyl-(1->4)-N-acetyl-alpha-D-glucosaminyl-diphospho-ditrans,octacis-undecaprenol => PolyGroP-WTA. n CDP-glycerol + 4-O-[(2R)-1-Glycerophospho]-N-acetyl-beta-D-mannosaminyl-(1->4)-N-acetyl-alpha-D-glucosaminyl-diphospho-ditrans,octacis-undecaprenol <=> n CMP + PolyGroP-WTA (R12861, EC 2.7.8.12). Catalysed by CDP-glycerol glycerophosphotransferase: EGCR1_08060.
* D-Alanine + alpha-Glycosylated WTA => (Ala)1 (Glc)1 (GlcNAc)1 (Gro)2 (ManNAc)1 (*)1 (P)2 (PP-Und)1. ATP + D-Alanine + alpha-Glycosylated WTA <=> AMP + Diphosphate + G13180 (R12863, EC 6.1.1.13). Catalysed by D-alanine--poly(phosphoribitol) ligase subunit 1: dltA; membrane protein involved in D-alanine export: dltB; D-alanine transfer protein: dltD; D-alanine--poly(phosphoribitol) ligase subunit 2: EGCR1_09445.
* D-Alanine + beta-Glycosylated WTA => (Ala)1 (Glc)1 (GlcNAc)1 (Gro)1 (ManNAc)1 (Rib-ol)2 (*)1 (P)3 (PP-Und)1. ATP + D-Alanine + beta-Glycosylated WTA <=> AMP + Diphosphate + G13171 (R12867, EC 6.1.1.13). Catalysed by D-alanine--poly(phosphoribitol) ligase subunit 1: dltA; membrane protein involved in D-alanine export: dltB; D-alanine transfer protein: dltD; D-alanine--poly(phosphoribitol) ligase subunit 2: EGCR1_09445.
* D-Alanine + alpha-O-GlcNAcylated WTA => (Ala)1 (GlcNAc)2 (Gro)2 (ManNAc)1 (Rib-ol)1 (*)1 (P)3 (PP-Und)1. ATP + D-Alanine + alpha-O-GlcNAcylated WTA <=> AMP + Diphosphate + G13175 (R12871, EC 6.1.1.13). Catalysed by D-alanine--poly(phosphoribitol) ligase subunit 1: dltA; membrane protein involved in D-alanine export: dltB; D-alanine transfer protein: dltD; D-alanine--poly(phosphoribitol) ligase subunit 2: EGCR1_09445.
* D-Alanine + beta-O-GlcNAcylated WTA => (Ala)1 (GlcNAc)2 (Gro)2 (ManNAc)1 (Rib-ol)1 (*)1 (P)3 (PP-Und)1. ATP + D-Alanine + beta-O-GlcNAcylated WTA <=> AMP + Diphosphate + G13177 (R12873, EC 6.1.1.13). Catalysed by D-alanine--poly(phosphoribitol) ligase subunit 1: dltA; membrane protein involved in D-alanine export: dltB; D-alanine transfer protein: dltD; D-alanine--poly(phosphoribitol) ligase subunit 2: EGCR1_09445.
* D-Alanine + (GlcNAc)2 (Gro)2 (ManNAc)1 (Rib-ol)1 (*)1 (P)3 (PP-Und)1 => (Ala)1 (GlcNAc)2 (Gro)2 (ManNAc)1 (Rib-ol)1 (*)1 (P)3 (PP-Und)1. ATP + D-Alanine + G13178 <=> AMP + Diphosphate + G13179 (R12875, EC 6.1.1.13). Catalysed by D-alanine--poly(phosphoribitol) ligase subunit 1: dltA; membrane protein involved in D-alanine export: dltB; D-alanine transfer protein: dltD; D-alanine--poly(phosphoribitol) ligase subunit 2: EGCR1_09445.
* Phosphatidylglycerol + Glc2-DAG => GroP-Glc2DAG. Phosphatidylglycerol + Glc2-DAG <=> 1,2-Diacyl-sn-glycerol + GroP-Glc2DAG (R12900, EC 2.7.8.20). Catalysed by lipoteichoic acid synthase: EGCR1_05595, EGCR1_06655, EGCR1_16495, EGCR1_16805.
* Phosphatidylglycerol + GroP-Glc2DAG => Polyglycerolphosphate lipoteichoic acid. n Phosphatidylglycerol + GroP-Glc2DAG <=> n 1,2-Diacyl-sn-glycerol + Polyglycerolphosphate lipoteichoic acid (R12901). Catalysed by lipoteichoic acid synthase: EGCR1_05595, EGCR1_06655, EGCR1_16495, EGCR1_16805.
* UDP-D-glucose + 1,2-Diacyl-sn-glycerol => alpha-Glc-DAG. UDP-D-glucose + 1,2-Diacyl-sn-glycerol <=> UDP + alpha-Glc-DAG (R12902, EC 2.4.1.337). Catalysed by 1,2-diacylglycerol 3-alpha-glucosyltransferase: EGCR1_07885.
* Phosphatidylglycerol + GroP-Gal-Glc-DAG => Polyglycerolphosphate lipoteichoic acid. n Phosphatidylglycerol + GroP-Gal-Glc-DAG <=> n 1,2-Diacyl-sn-glycerol + Polyglycerolphosphate lipoteichoic acid (R12813). Catalysed by lipoteichoic acid synthase: EGCR1_05595, EGCR1_06655, EGCR1_16495, EGCR1_16805.

Other genes on the map
* EGCR1_07960: LytR family transcriptional regulator [K01005; EC 2.7.8.-]
* EGCR1_18140: LytR family transcriptional regulator [K01005; EC 2.7.8.-]
* EGCR1_05540: LytR family transcriptional regulator [K01005; EC 2.7.8.-]
* EGCR1_03730: LytR family transcriptional regulator [K01005; EC 2.7.8.-]
* EGCR1_14235: phosphatase PAP2 family protein [K01005; EC 2.7.8.-]
* EGCR1_12220: LytR family transcriptional regulator [K01005; EC 2.7.8.-]
* EGCR1_10125: transcriptional regulator [K01005; EC 2.7.8.-]
* EGCR1_08390: hypothetical protein [K01005; EC 2.7.8.-]
